A KEGG organism pathway
Organism: Janibacter sp. YB324 (Prokaryotes > Bacteria > Actinomycetota > Janibacter)
Projected from a reference pathway through KEGG orthologs, so not all of it need apply to this organism.
Only part of this genome's gene assignments is listed here.

[Reactions]
1D-myo-Inositol 3-phosphate => myo-Inositol. 1D-myo-Inositol 3-phosphate + H2O <=> myo-Inositol + Orthophosphate (R01187, EC 3.1.3.25). Catalysed by myo-inositol-1(or 4)-monophosphatase: H7A72_06870.
Inositol 1-phosphate => myo-Inositol. Inositol 1-phosphate + H2O <=> myo-Inositol + Orthophosphate (R01185, EC 3.1.3.25). Catalysed by myo-inositol-1(or 4)-monophosphatase: H7A72_06870.
myo-Inositol <=> 2,4,6/3,5-Pentahydroxycyclohexanone. myo-Inositol + NAD+ <=> 2,4,6/3,5-Pentahydroxycyclohexanone + NADH + H+ (R01183, EC 1.1.1.18). Catalysed by myo-inositol 2-dehydrogenase / D-chiro-inositol 1-dehydrogenase: H7A72_16185, H7A72_16210, H7A72_16255.
2,4,6/3,5-Pentahydroxycyclohexanone <=> 3D-3,5/4-Trihydroxycyclohexane-1,2-dione. 2,4,6/3,5-Pentahydroxycyclohexanone <=> 3D-3,5/4-Trihydroxycyclohexane-1,2-dione + H2O (R02782, EC 4.2.1.44). Catalysed by inosose dehydratase: H7A72_16250.
3D-3,5/4-Trihydroxycyclohexane-1,2-dione => 5-Deoxy-D-glucuronate. 3D-3,5/4-Trihydroxycyclohexane-1,2-dione + H2O <=> 5-Deoxy-D-glucuronate (R08603, EC 3.7.1.22). Catalysed by 3D-(3,5/4)-trihydroxycyclohexane-1,2-dione acylhydrolase (decyclizing): iolD (H7A72_16230).
5-Deoxy-D-glucuronate <=> 2-Deoxy-5-keto-D-gluconic acid (R08503, EC 5.3.1.30). Catalysed by 5-deoxy-glucuronate isomerase: iolB (H7A72_16235).
2-Deoxy-5-keto-D-gluconic acid => 2-Deoxy-5-keto-D-gluconic acid 6-phosphate. 2-Deoxy-5-keto-D-gluconic acid + ATP <=> 2-Deoxy-5-keto-D-gluconic acid 6-phosphate + ADP (R05661, EC 2.7.1.92). Catalysed by 5-dehydro-2-deoxygluconokinase: iolC (H7A72_16245).
3-Oxopropanoate => Acetyl-CoA. 3-Oxopropanoate + CoA + NAD+ <=> Acetyl-CoA + CO2 + NADH + H+ (R00705, EC 1.2.1.18, 1.2.1.27). Catalysed by malonate-semialdehyde dehydrogenase (acetylating) / methylmalonate-semialdehyde dehydrogenase: H7A72_16205.
3-Oxopropanoate => Acetyl-CoA. 3-Oxopropanoate + CoA + NADP+ <=> Acetyl-CoA + CO2 + NADPH + H+ (R00706, EC 1.2.1.18). Catalysed by malonate-semialdehyde dehydrogenase (acetylating) / methylmalonate-semialdehyde dehydrogenase: H7A72_16205.
Glycerone phosphate => D-Glyceraldehyde 3-phosphate. D-Glyceraldehyde 3-phosphate <=> Glycerone phosphate (R01015, EC 5.3.1.1). Catalysed by triosephosphate isomerase (TIM): H7A72_08450.
myo-Inositol 4-phosphate => myo-Inositol. myo-Inositol 4-phosphate + H2O <=> myo-Inositol + Orthophosphate (R01186, EC 3.1.3.25). Catalysed by myo-inositol-1(or 4)-monophosphatase: H7A72_06870.
D-Glucose 6-phosphate <=> 1D-myo-Inositol 3-phosphate (R07324, EC 5.5.1.4). Catalysed by myo-inositol-1-phosphate synthase: H7A72_16360.
1D-chiro-Inositol <=> 1-Keto-D-chiro-inositol. 1D-chiro-Inositol + NAD+ <=> 1-Keto-D-chiro-inositol + NADH + H+ (R09951, EC 1.1.1.369). Catalysed by myo-inositol 2-dehydrogenase / D-chiro-inositol 1-dehydrogenase: H7A72_16185, H7A72_16210, H7A72_16255.

This pathway is Inositol phosphate metabolism - Janibacter sp. YB324.
KEGG pathway jay00562
Class: Metabolism > Carbohydrate metabolism
